# Flagellar assembly - Mannheimia pernigra 17CN0883
KEGG pathway mpeg02040
Organism: Mannheimia pernigra 17CN0883 (Prokaryotes > Bacteria > other Gammaproteobacteria > Mannheimia)
Derived from the reference map by orthology, which does not show that the pathway is active here.
Class: Cellular Processes > Cell motility

[Genes]
- HV560_03635: amino acid ABC transporter substrate-binding protein [K02424]
- rpoD (HV560_00490): RNA polymerase sigma factor RpoD [K03086]
